Depurination

Organism: Drosophila melanogaster
Source: Reactome R-DME-73927; GO: depurination (GO:0045007)

Inferred computationally, by protein orthology, from the curated human pathway; names of forms and residue numbers follow that pathway's proteins.

Evidence (PubMed): 8900285, 9724657

Parent pathway: Base-Excision Repair, AP Site Formation
Sub-pathways:
- Recognition and association of DNA glycosylase with site containing an affected purine (followed by: Cleavage of the damaged purine)
- Cleavage of the damaged purine

Genes (sub-pathways included) (1): Ogg1